Heme O biosynthesis in Metabacillus mangrovi

Class: Porphyrin-containing compound metabolism. Proteins placed by automatic annotation (unreviewed entries).

Sub-pathway: heme O from protoheme
Step 1 of 1: heme o synthase (EC 2.5.1.141). Genes: ctaB (GKZ89_04170, A0A7X2S2P2)
  heme b + (2E,6E)-farnesyl diphosphate + H2O = Fe(II)-heme o + diphosphate [RHEA:28070]
